9940 (GEMsforTrophicLevels): Pool reactions (part 1 of 2)
Organism: Ovis aries
49 reactions and 18 genes.

reaction | equation | compartment | EC | gene rule | PMID
HMR_0010 | 1-acylglycerol-VLDL pool + H2O → glycerol + fatty acid-VLDL pool | cytosol | 3.1.1.23 | ABHD12 or MGLL or ABHD6 | -
HMR_0011 | 0.5 fatty acid-chylomicron pool + 0.5 fatty acid-VLDL pool → fatty acid-uptake pool | extracellular | - | - | -
HMR_0012 | fatty acid-uptake pool → 0.0001 (10Z)-heptadecenoic acid + 0.0001 (11Z,14Z)-eicosadienoic acid + 0.0001 (11Z,14Z,17Z)-eicosatrienoic acid + 0.0001 (13Z)-eicosenoic acid + 0.0001 (13Z)-octadecenoic acid + 0.0001 (13Z,16Z)-docosadienoic acid + 0.0001 (4Z,7Z,10Z,13Z,16Z)-DPA + 0.0001 (6Z,9Z)-octadecadienoic acid + 0.0001 (6Z,9Z,12Z,15Z,18Z)-TPA + 0.0001 (6Z,9Z,12Z,15Z,18Z,21Z)-THA + 0.0001 (7Z)-octadecenoic acid + 0.0001 (7Z)-tetradecenoic acid + 0.0001 (9E)-tetradecenoic acid + 0.0001 (9Z,12Z,15Z,18Z)-TTA + 0.0001 (9Z,12Z,15Z,18Z,21Z)-TPA + 0.0001 10,13,16,19-docosatetraenoic acid + 0.0001 10,13,16-docosatriynoic acid + 0.0001 12,15,18,21-tetracosatetraenoic acid + 0.0001 13,16,19-docosatrienoic acid + 0.0001 7-palmitoleic acid + 0.0001 8,11-eicosadienoic acid + 0.0001 9-eicosenoic acid + 0.0001 9-heptadecylenic acid + 0.0001 adrenic acid + 0.0082 arachidonate + 0.0001 behenic acid + 0.0001 cerotic acid + 0.0001 cis-cetoleic acid + 0.0001 cis-erucic acid + 0.0001 cis-gondoic acid + 0.0001 cis-vaccenic acid + 0.0041 DHA + 0.002 dihomo-gamma-linolenate + 0.0001 DPA + 0.0001 eicosanoate + 0.0001 elaidate + 0.001 EPA + 0.0001 gamma-linolenate + 0.0001 henicosanoic acid + 0.0001 lauric acid + 0.0001 lignocerate + 0.1535 linoleate + 0.0092 linolenate + 0.0001 margaric acid + 0.0001 mead acid + 0.0338 myristic acid + 0.0001 nervonic acid + 0.0001 nonadecylic acid + 0.3837 oleate + 0.0001 omega-3-arachidonic acid + 0.3015 palmitate + 0.0522 palmitolate + 0.0001 pentadecylic acid + 0.0001 physeteric acid + 0.046 stearate + 0.0001 stearidonic acid + 0.0001 tricosanoic acid + 0.0001 tridecylic acid + 0.0001 ximenic acid | extracellular | - | - | -
HMR_0013 | HDL → 20 cholesterol + 160 cholesterol-ester pool + HDL remnant | extracellular | 3.1.1.34 | LPL | -
HMR_0014 | LDL → 680 cholesterol + 1515 cholesterol-ester pool + LDL remnant | extracellular | 3.1.1.34 | LPL | -
HMR_0477 | 2 bile-PC pool + PC-LD pool + PE-LD pool → phospholipids extracellular pool | extracellular | - | - | -
HMR_0685 | fatty acid-LD-TG1 pool (liver tissue) → 0.0001 (10Z)-heptadecenoic acid + 0.0001 (11Z,14Z)-eicosadienoic acid + 0.0001 (11Z,14Z,17Z)-eicosatrienoic acid + 0.0001 (13Z)-eicosenoic acid + 0.0001 (13Z)-octadecenoic acid + 0.0001 (13Z,16Z)-docosadienoic acid + 0.0001 (4Z,7Z,10Z,13Z,16Z)-DPA + 0.0001 (6Z,9Z)-octadecadienoic acid + 0.0001 (6Z,9Z,12Z,15Z,18Z)-TPA + 0.0001 (6Z,9Z,12Z,15Z,18Z,21Z)-THA + 0.0001 (7Z)-octadecenoic acid + 0.0001 (7Z)-tetradecenoic acid + 0.0001 (9E)-tetradecenoic acid + 0.0001 (9Z,12Z,15Z,18Z)-TTA + 0.0001 (9Z,12Z,15Z,18Z,21Z)-TPA + 0.0001 10,13,16,19-docosatetraenoic acid + 0.0001 10,13,16-docosatriynoic acid + 0.0001 12,15,18,21-tetracosatetraenoic acid + 0.0001 13,16,19-docosatrienoic acid + 0.0001 7-palmitoleic acid + 0.0001 8,11-eicosadienoic acid + 0.0001 9-eicosenoic acid + 0.0001 9-heptadecylenic acid + 0.0001 adrenic acid + 0.0024 arachidonate + 0.0001 behenic acid + 0.0001 cerotic acid + 0.0001 cis-cetoleic acid + 0.0001 cis-erucic acid + 0.0001 cis-gondoic acid + 0.0208 cis-vaccenic acid + 0.0005 DHA + 0.0013 dihomo-gamma-linolenate + 0.0017 DPA + 0.0001 eicosanoate + 0.0001 elaidate + 0.0013 EPA + 0.0048 gamma-linolenate + 0.0001 henicosanoic acid + 0.0001 lauric acid + 0.0001 lignocerate + 0.0741 linoleate + 0.0037 linolenate + 0.0001 margaric acid + 0.0001 mead acid + 0.0096 myristic acid + 0.0001 nervonic acid + 0.0001 nonadecylic acid + 0.122 oleate + 0.0001 omega-3-arachidonic acid + 0.64 palmitate + 0.0286 palmitolate + 0.0001 pentadecylic acid + 0.0001 physeteric acid + 0.082 stearate + 0.0028 stearidonic acid + 0.0001 tricosanoic acid + 0.0001 tridecylic acid + 0.0001 ximenic acid | cytosol | - | - | 16137923
HMR_0688 | fatty acid-LD-PC pool (liver tissue) ⇌ 0.0005 (10Z)-heptadecenoic acid + 0.0005 (11Z,14Z)-eicosadienoic acid + 0.0005 (11Z,14Z,17Z)-eicosatrienoic acid + 0.0005 (13Z)-eicosenoic acid + 0.0005 (13Z)-octadecenoic acid + 0.0005 (13Z,16Z)-docosadienoic acid + 0.0039 (4Z,7Z,10Z,13Z,16Z)-DPA + 0.0005 (6Z,9Z)-octadecadienoic acid + 0.0005 (6Z,9Z,12Z,15Z,18Z)-TPA + 0.0005 (6Z,9Z,12Z,15Z,18Z,21Z)-THA + 0.0005 (7Z)-octadecenoic acid + 0.0005 (7Z)-tetradecenoic acid + 0.0005 (9E)-tetradecenoic acid + 0.0005 (9Z,12Z,15Z,18Z)-TTA + 0.0005 (9Z,12Z,15Z,18Z,21Z)-TPA + 0.0005 10,13,16,19-docosatetraenoic acid + 0.0005 10,13,16-docosatriynoic acid + 0.0005 12,15,18,21-tetracosatetraenoic acid + 0.0005 13,16,19-docosatrienoic acid + 0.0005 7-palmitoleic acid + 0.0005 8,11-eicosadienoic acid + 0.0005 9-eicosenoic acid + 0.0005 9-heptadecylenic acid + 0.0011 adrenic acid + 0.0709 arachidonate + 0.0005 behenic acid + 0.0005 cerotic acid + 0.0005 cis-cetoleic acid + 0.0005 cis-erucic acid + 0.0005 cis-gondoic acid + 0.0271 cis-vaccenic acid + 0.0252 DHA + 0.0228 dihomo-gamma-linolenate + 0.0056 DPA + 0.0005 eicosanoate + 0.0005 elaidate + 0.0109 EPA + 0.0036 gamma-linolenate + 0.0005 henicosanoic acid + 0.0005 lauric acid + 0.0005 lignocerate + 0.2479 linoleate + 0.0047 linolenate + 0.0005 margaric acid + 0.0005 mead acid + 0.0054 myristic acid + 0.0005 nervonic acid + 0.0005 nonadecylic acid + 0.1143 oleate + 0.0178 omega-3-arachidonic acid + 0.2781 palmitate + 0.0105 palmitolate + 0.0005 pentadecylic acid + 0.0005 physeteric acid + 0.1271 stearate + 0.0026 stearidonic acid + 0.0005 tricosanoic acid + 0.0005 tridecylic acid + 0.0005 ximenic acid | cytosol | - | - | 16137923
HMR_0692 | fatty acid-LD-SM pool (liver tissue) ⇌ 0.002 (10Z)-heptadecenoic acid + 0.002 (11Z,14Z)-eicosadienoic acid + 0.002 (11Z,14Z,17Z)-eicosatrienoic acid + 0.002 (13Z)-eicosenoic acid + 0.002 (13Z)-octadecenoic acid + 0.002 (13Z,16Z)-docosadienoic acid + 0.002 (4Z,7Z,10Z,13Z,16Z)-DPA + 0.002 (6Z,9Z)-octadecadienoic acid + 0.002 (6Z,9Z,12Z,15Z,18Z)-TPA + 0.002 (6Z,9Z,12Z,15Z,18Z,21Z)-THA + 0.002 (7Z)-octadecenoic acid + 0.002 (7Z)-tetradecenoic acid + 0.002 (9E)-tetradecenoic acid + 0.002 (9Z,12Z,15Z,18Z)-TTA + 0.002 (9Z,12Z,15Z,18Z,21Z)-TPA + 0.002 10,13,16,19-docosatetraenoic acid + 0.002 10,13,16-docosatriynoic acid + 0.002 12,15,18,21-tetracosatetraenoic acid + 0.002 13,16,19-docosatrienoic acid + 0.002 7-palmitoleic acid + 0.002 8,11-eicosadienoic acid + 0.002 9-eicosenoic acid + 0.002 9-heptadecylenic acid + 0.002 adrenic acid + 0.0136 arachidonate + 0.002 behenic acid + 0.002 cerotic acid + 0.002 cis-cetoleic acid + 0.002 cis-erucic acid + 0.002 cis-gondoic acid + 0.0453 cis-vaccenic acid + 0.003 DHA + 0.002 dihomo-gamma-linolenate + 0.002 DPA + 0.002 eicosanoate + 0.002 elaidate + 0.0068 EPA + 0.002 gamma-linolenate + 0.002 henicosanoic acid + 0.002 lauric acid + 0.002 lignocerate + 0.025 linoleate + 0.0075 linolenate + 0.002 margaric acid + 0.002 mead acid + 0.011 myristic acid + 0.002 nervonic acid + 0.002 nonadecylic acid + 0.061 oleate + 0.002 omega-3-arachidonic acid + 0.557 palmitate + 0.0358 palmitolate + 0.002 pentadecylic acid + 0.002 physeteric acid + 0.138 stearate + 0.002 stearidonic acid + 0.002 tricosanoic acid + 0.002 tridecylic acid + 0.002 ximenic acid | cytosol | - | - | 16137923
HMR_10033: Fatty acid pool formation and breakdown | fatty acid pool ⇌ 0.0004 (10Z)-heptadecenoic acid + 0.0004 (11Z,14Z)-eicosadienoic acid + 0.0004 (11Z,14Z,17Z)-eicosatrienoic acid + 0.0004 (13Z)-eicosenoic acid + 0.0004 (13Z)-octadecenoic acid + 0.0004 (13Z,16Z)-docosadienoic acid + 0.0038 (4Z,7Z,10Z,13Z,16Z)-DPA + 0.0004 (6Z,9Z)-octadecadienoic acid + 0.0004 (6Z,9Z,12Z,15Z,18Z)-TPA + 0.0004 (6Z,9Z,12Z,15Z,18Z,21Z)-THA + 0.0004 (7Z)-octadecenoic acid + 0.0004 (7Z)-tetradecenoic acid + 0.0004 (9E)-tetradecenoic acid + 0.0004 (9Z,12Z,15Z,18Z)-TTA + 0.0004 (9Z,12Z,15Z,18Z,21Z)-TPA + 0.0004 10,13,16,19-docosatetraenoic acid + 0.0004 10,13,16-docosatriynoic acid + 0.0004 12,15,18,21-tetracosatetraenoic acid + 0.0004 13,16,19-docosatrienoic acid + 0.0004 7-palmitoleic acid + 0.0004 8,11-eicosadienoic acid + 0.0004 9-eicosenoic acid + 0.0004 9-heptadecylenic acid + 0.0014 adrenic acid + 0.1083 arachidonate + 0.0004 behenic acid + 0.0004 cerotic acid + 0.0004 cis-cetoleic acid + 0.0004 cis-erucic acid + 0.0004 cis-gondoic acid + 0.025 cis-vaccenic acid + 0.0278 DHA + 0.0215 dihomo-gamma-linolenate + 0.0059 DPA + 0.0004 eicosanoate + 0.0004 elaidate + 0.0116 EPA + 0.0029 gamma-linolenate + 0.0004 henicosanoic acid + 0.0004 lauric acid + 0.0004 lignocerate + 0.1915 linoleate + 0.0084 linolenate + 0.0004 margaric acid + 0.0004 mead acid + 0.0133 myristic acid + 0.0004 nervonic acid + 0.0004 nonadecylic acid + 0.1545 oleate + 0.0115 omega-3-arachidonic acid + 0.222 palmitate + 0.0219 palmitolate + 0.0004 pentadecylic acid + 0.0004 physeteric acid + 0.1498 stearate + 0.0025 stearidonic acid + 0.0004 tricosanoic acid + 0.0004 tridecylic acid + 0.0004 ximenic acid | cytosol | - | - | -
HMR_0686 | fatty acid-LD-TG2 pool (liver tissue) → 0.0001 (10Z)-heptadecenoic acid + 0.0001 (11Z,14Z)-eicosadienoic acid + 0.0001 (11Z,14Z,17Z)-eicosatrienoic acid + 0.0001 (13Z)-eicosenoic acid + 0.0001 (13Z)-octadecenoic acid + 0.0001 (13Z,16Z)-docosadienoic acid + 0.0016 (4Z,7Z,10Z,13Z,16Z)-DPA + 0.0001 (6Z,9Z)-octadecadienoic acid + 0.0001 (6Z,9Z,12Z,15Z,18Z)-TPA + 0.0001 (6Z,9Z,12Z,15Z,18Z,21Z)-THA + 0.0001 (7Z)-octadecenoic acid + 0.0001 (7Z)-tetradecenoic acid + 0.0001 (9E)-tetradecenoic acid + 0.0001 (9Z,12Z,15Z,18Z)-TTA + 0.0001 (9Z,12Z,15Z,18Z,21Z)-TPA + 0.0001 10,13,16,19-docosatetraenoic acid + 0.0001 10,13,16-docosatriynoic acid + 0.0001 12,15,18,21-tetracosatetraenoic acid + 0.0001 13,16,19-docosatrienoic acid + 0.0001 7-palmitoleic acid + 0.0001 8,11-eicosadienoic acid + 0.0001 9-eicosenoic acid + 0.0001 9-heptadecylenic acid + 0.0032 adrenic acid + 0.0521 arachidonate + 0.0001 behenic acid + 0.0001 cerotic acid + 0.0001 cis-cetoleic acid + 0.0001 cis-erucic acid + 0.0001 cis-gondoic acid + 0.0217 cis-vaccenic acid + 0.0081 DHA + 0.0023 dihomo-gamma-linolenate + 0.0018 DPA + 0.0001 eicosanoate + 0.0001 elaidate + 0.0003 EPA + 0.003 gamma-linolenate + 0.0001 henicosanoic acid + 0.0001 lauric acid + 0.0001 lignocerate + 0.281 linoleate + 0.0119 linolenate + 0.0001 margaric acid + 0.0001 mead acid + 0.0024 myristic acid + 0.0001 nervonic acid + 0.0001 nonadecylic acid + 0.4226 oleate + 0.0001 omega-3-arachidonic acid + 0.12 palmitate + 0.0229 palmitolate + 0.0001 pentadecylic acid + 0.0001 physeteric acid + 0.0384 stearate + 0.0025 stearidonic acid + 0.0001 tricosanoic acid + 0.0001 tridecylic acid + 0.0001 ximenic acid | cytosol | - | - | 16137923
HMR_0687 | fatty acid-LD-TG3 pool (liver tissue) → 0.0001 (10Z)-heptadecenoic acid + 0.0001 (11Z,14Z)-eicosadienoic acid + 0.0001 (11Z,14Z,17Z)-eicosatrienoic acid + 0.0001 (13Z)-eicosenoic acid + 0.0001 (13Z)-octadecenoic acid + 0.0001 (13Z,16Z)-docosadienoic acid + 0.0011 (4Z,7Z,10Z,13Z,16Z)-DPA + 0.0001 (6Z,9Z)-octadecadienoic acid + 0.0001 (6Z,9Z,12Z,15Z,18Z)-TPA + 0.0001 (6Z,9Z,12Z,15Z,18Z,21Z)-THA + 0.0001 (7Z)-octadecenoic acid + 0.0001 (7Z)-tetradecenoic acid + 0.0001 (9E)-tetradecenoic acid + 0.0001 (9Z,12Z,15Z,18Z)-TTA + 0.0001 (9Z,12Z,15Z,18Z,21Z)-TPA + 0.0001 10,13,16,19-docosatetraenoic acid + 0.0001 10,13,16-docosatriynoic acid + 0.0001 12,15,18,21-tetracosatetraenoic acid + 0.0001 13,16,19-docosatrienoic acid + 0.0001 7-palmitoleic acid + 0.0001 8,11-eicosadienoic acid + 0.0001 9-eicosenoic acid + 0.0001 9-heptadecylenic acid + 0.0022 adrenic acid + 0.0264 arachidonate + 0.0001 behenic acid + 0.0001 cerotic acid + 0.0001 cis-cetoleic acid + 0.0001 cis-erucic acid + 0.0001 cis-gondoic acid + 0.0194 cis-vaccenic acid + 0.0221 DHA + 0.0141 dihomo-gamma-linolenate + 0.0038 DPA + 0.0001 eicosanoate + 0.0001 elaidate + 0.0035 EPA + 0.0081 gamma-linolenate + 0.0001 henicosanoic acid + 0.0001 lauric acid + 0.0001 lignocerate + 0.278 linoleate + 0.0023 linolenate + 0.0001 margaric acid + 0.0001 mead acid + 0.003 myristic acid + 0.0001 nervonic acid + 0.0001 nonadecylic acid + 0.4519 oleate + 0.0001 omega-3-arachidonic acid + 0.0849 palmitate + 0.014 palmitolate + 0.0001 pentadecylic acid + 0.0001 physeteric acid + 0.0584 stearate + 0.0026 stearidonic acid + 0.0001 tricosanoic acid + 0.0001 tridecylic acid + 0.0001 ximenic acid | cytosol | - | - | 16137923
HMR_0689 | fatty acid-LD-PE pool (liver tissue) → 0.0005 (10Z)-heptadecenoic acid + 0.0005 (11Z,14Z)-eicosadienoic acid + 0.0005 (11Z,14Z,17Z)-eicosatrienoic acid + 0.0005 (13Z)-eicosenoic acid + 0.0005 (13Z)-octadecenoic acid + 0.0005 (13Z,16Z)-docosadienoic acid + 0.0052 (4Z,7Z,10Z,13Z,16Z)-DPA + 0.0005 (6Z,9Z)-octadecadienoic acid + 0.0005 (6Z,9Z,12Z,15Z,18Z)-TPA + 0.0005 (6Z,9Z,12Z,15Z,18Z,21Z)-THA + 0.0005 (7Z)-octadecenoic acid + 0.0005 (7Z)-tetradecenoic acid + 0.0005 (9E)-tetradecenoic acid + 0.0005 (9Z,12Z,15Z,18Z)-TTA + 0.0005 (9Z,12Z,15Z,18Z,21Z)-TPA + 0.0005 10,13,16,19-docosatetraenoic acid + 0.0005 10,13,16-docosatriynoic acid + 0.0005 12,15,18,21-tetracosatetraenoic acid + 0.0005 13,16,19-docosatrienoic acid + 0.0005 7-palmitoleic acid + 0.0005 8,11-eicosadienoic acid + 0.0005 9-eicosenoic acid + 0.0005 9-heptadecylenic acid + 0.0007 adrenic acid + 0.2125 arachidonate + 0.0005 behenic acid + 0.0005 cerotic acid + 0.0005 cis-cetoleic acid + 0.0005 cis-erucic acid + 0.0005 cis-gondoic acid + 0.0285 cis-vaccenic acid + 0.0459 DHA + 0.0411 dihomo-gamma-linolenate + 0.0067 DPA + 0.0005 eicosanoate + 0.0005 elaidate + 0.0221 EPA + 0.0011 gamma-linolenate + 0.0005 henicosanoic acid + 0.0005 lauric acid + 0.0005 lignocerate + 0.1312 linoleate + 0.0166 linolenate + 0.0005 margaric acid + 0.0005 mead acid + 0.0319 myristic acid + 0.0005 nervonic acid + 0.0005 nonadecylic acid + 0.0619 oleate + 0.0163 omega-3-arachidonic acid + 0.1243 palmitate + 0.0327 palmitolate + 0.0005 pentadecylic acid + 0.0005 physeteric acid + 0.1983 stearate + 0.0025 stearidonic acid + 0.0005 tricosanoic acid + 0.0005 tridecylic acid + 0.0005 ximenic acid | cytosol | - | - | 16137923
HMR_0690 | fatty acid-LD-PS pool (liver tissue) → 0.0005 (10Z)-heptadecenoic acid + 0.0005 (11Z,14Z)-eicosadienoic acid + 0.0005 (11Z,14Z,17Z)-eicosatrienoic acid + 0.0005 (13Z)-eicosenoic acid + 0.0005 (13Z)-octadecenoic acid + 0.0005 (13Z,16Z)-docosadienoic acid + 0.0055 (4Z,7Z,10Z,13Z,16Z)-DPA + 0.0005 (6Z,9Z)-octadecadienoic acid + 0.0005 (6Z,9Z,12Z,15Z,18Z)-TPA + 0.0005 (6Z,9Z,12Z,15Z,18Z,21Z)-THA + 0.0005 (7Z)-octadecenoic acid + 0.0005 (7Z)-tetradecenoic acid + 0.0005 (9E)-tetradecenoic acid + 0.0005 (9Z,12Z,15Z,18Z)-TTA + 0.0005 (9Z,12Z,15Z,18Z,21Z)-TPA + 0.0005 10,13,16,19-docosatetraenoic acid + 0.0005 10,13,16-docosatriynoic acid + 0.0005 12,15,18,21-tetracosatetraenoic acid + 0.0005 13,16,19-docosatrienoic acid + 0.0005 7-palmitoleic acid + 0.0005 8,11-eicosadienoic acid + 0.0005 9-eicosenoic acid + 0.0005 9-heptadecylenic acid + 0.0043 adrenic acid + 0.2005 arachidonate + 0.0005 behenic acid + 0.0005 cerotic acid + 0.0005 cis-cetoleic acid + 0.0005 cis-erucic acid + 0.0005 cis-gondoic acid + 0.0131 cis-vaccenic acid + 0.0931 DHA + 0.0089 dihomo-gamma-linolenate + 0.0329 DPA + 0.0005 eicosanoate + 0.0005 elaidate + 0.0286 EPA + 0.0011 gamma-linolenate + 0.0005 henicosanoic acid + 0.0005 lauric acid + 0.0005 lignocerate + 0.0177 linoleate + 0.0035 linolenate + 0.0005 margaric acid + 0.0005 mead acid + 0.0055 myristic acid + 0.0005 nervonic acid + 0.0005 nonadecylic acid + 0.0323 oleate + 0.0174 omega-3-arachidonic acid + 0.0337 palmitate + 0.0058 palmitolate + 0.0005 pentadecylic acid + 0.0005 physeteric acid + 0.4731 stearate + 0.0025 stearidonic acid + 0.0005 tricosanoic acid + 0.0005 tridecylic acid + 0.0005 ximenic acid | cytosol | - | - | 16137923
HMR_0691 | fatty acid-LD-PI pool (liver tissue) → 0.0005 (10Z)-heptadecenoic acid + 0.0005 (11Z,14Z)-eicosadienoic acid + 0.0005 (11Z,14Z,17Z)-eicosatrienoic acid + 0.0005 (13Z)-eicosenoic acid + 0.0005 (13Z)-octadecenoic acid + 0.0005 (13Z,16Z)-docosadienoic acid + 0.0124 (4Z,7Z,10Z,13Z,16Z)-DPA + 0.0005 (6Z,9Z)-octadecadienoic acid + 0.0005 (6Z,9Z,12Z,15Z,18Z)-TPA + 0.0005 (6Z,9Z,12Z,15Z,18Z,21Z)-THA + 0.0005 (7Z)-octadecenoic acid + 0.0005 (7Z)-tetradecenoic acid + 0.0005 (9E)-tetradecenoic acid + 0.0005 (9Z,12Z,15Z,18Z)-TTA + 0.0005 (9Z,12Z,15Z,18Z,21Z)-TPA + 0.0005 10,13,16,19-docosatetraenoic acid + 0.0005 10,13,16-docosatriynoic acid + 0.0005 12,15,18,21-tetracosatetraenoic acid + 0.0005 13,16,19-docosatrienoic acid + 0.0005 7-palmitoleic acid + 0.0005 8,11-eicosadienoic acid + 0.0005 9-eicosenoic acid + 0.0005 9-heptadecylenic acid + 0.0031 adrenic acid + 0.2118 arachidonate + 0.0005 behenic acid + 0.0005 cerotic acid + 0.0005 cis-cetoleic acid + 0.0005 cis-erucic acid + 0.0005 cis-gondoic acid + 0.0266 cis-vaccenic acid + 0.0269 DHA + 0.0228 dihomo-gamma-linolenate + 0.0101 DPA + 0.0005 eicosanoate + 0.0005 elaidate + 0.0043 EPA + 0.0012 gamma-linolenate + 0.0005 henicosanoic acid + 0.0005 lauric acid + 0.0005 lignocerate + 0.0678 linoleate + 0.0019 linolenate + 0.0005 margaric acid + 0.0005 mead acid + 0.0056 myristic acid + 0.0005 nervonic acid + 0.0005 nonadecylic acid + 0.136 oleate + 0.0179 omega-3-arachidonic acid + 0.0678 palmitate + 0.0053 palmitolate + 0.0005 pentadecylic acid + 0.0005 physeteric acid + 0.3553 stearate + 0.0027 stearidonic acid + 0.0005 tricosanoic acid + 0.0005 tridecylic acid + 0.0005 ximenic acid | cytosol | - | - | 16137923
HMR_1185 | 4(R)-hydroxy-dodec-(6Z)-enoate + CoA → (2E)-dodecenoyl-CoA + H+ + O2 | mitochondria | - | - | -
HMR_1227 | 4(S)-hydroxy-dodec-(6Z)-enoate + CoA → (2E)-dodecenoyl-CoA + H+ + O2 | mitochondria | - | - | -
HMR_5233 | HDL remnant → 2 apoA1 + 30 H+ + 90 PC-LD pool + 25 PE-LD pool + 30 PS-LD pool + 75 SM pool | lysosome | - | - | -
HMR_5234 | 2 apoA1 + 20 cholesterol + 160 cholesterol-ester pool + 30 H+ + 90 PC-LD pool + 25 PE-LD pool + 30 PS-LD pool + 75 SM pool → HDL | endoplasmic reticulum | - | - | -
HMR_5238 | LDL remnant → 25 2-lysolecithin pool + apoB100 + 110 CDP-diacylglycerol-LD-PI pool + 220 H+ + 425 PC-LD pool + 30 PE-LD pool + 160 SM pool | lysosome | - | - | -
HMR_5239 | 25 2-lysolecithin pool + apoB100 + 110 CDP-diacylglycerol-LD-PI pool + 680 cholesterol + 1515 cholesterol-ester pool + 220 H+ + 425 PC-LD pool + 30 PE-LD pool + 160 SM pool → LDL | endoplasmic reticulum | - | - | -
HMR_5243 | VLDL remnant → 165 2-lysolecithin pool + apoB100 + 7 apoE + 500 cholesterol + 1645 cholesterol-ester pool + H+ + 2165 PC-LD pool + 185 PE-LD pool + PI pool + 755 SM pool | lysosome | - | - | -
HMR_10037: cholesterol-ester pool formation and breakdown | cholesterol-ester pool ⇌ 0.0004 cholesterol-ester-10,13,16,19-docosa + 0.0004 cholesterol-ester-10,13,16-docosa + 0.0004 cholesterol-ester-10-hepta + 0.0004 cholesterol-ester-11,14,17-eico + 0.0004 cholesterol-ester-11,14-eicosa + 0.0004 cholesterol-ester-11-docose + 0.0004 cholesterol-ester-11-eico + 0.0004 cholesterol-ester-12,15,18,21-tetracosa + 0.0004 cholesterol-ester-13,16,19-doco + 0.0004 cholesterol-ester-13,16-docosa + 0.0004 cholesterol-ester-13-docose + 0.0004 cholesterol-ester-13-eicose + 0.0004 cholesterol-ester-13-octade + 0.0004 cholesterol-ester-15-tetra + 0.0278 cholesterol-ester-4,7,10,13,16,19-doco + 0.0038 cholesterol-ester-4,7,10,13,16-docosa + 0.0116 cholesterol-ester-5,8,11,14,17-eico + 0.0004 cholesterol-ester-5,8,11-eico + 0.0004 cholesterol-ester-5-tetra + 0.0004 cholesterol-ester-6,9,12,15,18,21-tetra + 0.0004 cholesterol-ester-6,9,12,15,18-tetraco + 0.0025 cholesterol-ester-6,9,12,15-octa + 0.0004 cholesterol-ester-6,9-octa + 0.0059 cholesterol-ester-7,10,13,16,19-docosa + 0.0014 cholesterol-ester-7,10,13,16-docosa + 0.0004 cholesterol-ester-7-hexa + 0.0004 cholesterol-ester-7-octade + 0.0004 cholesterol-ester-7-tetrade + 0.0115 cholesterol-ester-8,11,14,17-eico + 0.0004 cholesterol-ester-8,11-eico + 0.0004 cholesterol-ester-9,12,15,18,21-tetra + 0.0004 cholesterol-ester-9,12,15,18-tetraco + 0.0004 cholesterol-ester-9-eicose + 0.0004 cholesterol-ester-9-heptade + 0.0004 cholesterol-ester-9-octa + 0.0004 cholesterol-ester-9-tetrade + 0.1083 cholesterol-ester-arach + 0.025 cholesterol-ester-cis-vac + 0.0215 cholesterol-ester-dihomo-gamma + 0.0004 cholesterol-ester-docosa + 0.0004 cholesterol-ester-eico + 0.0029 cholesterol-ester-gamma-lin + 0.0004 cholesterol-ester-heneico + 0.0004 cholesterol-ester-hepta + 0.0004 cholesterol-ester-hexacosa + 0.0004 cholesterol-ester-hexecose + 0.0004 cholesterol-ester-laur + 0.1915 cholesterol-ester-lin + 0.0084 cholesterol-ester-linolen + 0.0133 cholesterol-ester-myrist + 0.0004 cholesterol-ester-nanode + 0.1545 cholesterol-ester-ol + 0.222 cholesterol-ester-palm + 0.0219 cholesterol-ester-palmn + 0.0004 cholesterol-ester-penta + 0.1498 cholesterol-ester-stea + 0.0004 cholesterol-ester-tetraco + 0.0004 cholesterol-ester-trico + 0.0004 cholesterol-ester-tridec | lysosome | - | - | -
HMR_5244 | 165 2-lysolecithin pool + apoB100 + 7 apoE + 500 cholesterol + 1645 cholesterol-ester pool + H+ + 2165 PC-LD pool + 185 PE-LD pool + PI pool + 755 SM pool + 10385 TAG-VLDL pool → VLDL | endoplasmic reticulum | - | - | -
HMR_5247 | chylomicron remnant → 2-lysolecithin pool + apoB48 + apoE + 2 cholesterol + 3 cholesterol-ester pool + 2 H+ + PC-LD pool + PE-LD pool + PI pool + PS-LD pool + SM pool + 90 TAG-chylomicron pool | lysosome | - | - | -
HMR_5257 | fatty acid-LD-PC pool (liver tissue) → 0.0005 (10Z)-heptadecenoic acid + 0.0005 (11Z,14Z)-eicosadienoic acid + 0.0005 (11Z,14Z,17Z)-eicosatrienoic acid + 0.0005 (13Z)-eicosenoic acid + 0.0005 (13Z)-octadecenoic acid + 0.0005 (13Z,16Z)-docosadienoic acid + 0.0039 (4Z,7Z,10Z,13Z,16Z)-DPA + 0.0005 (6Z,9Z)-octadecadienoic acid + 0.0005 (6Z,9Z,12Z,15Z,18Z)-TPA + 0.0005 (6Z,9Z,12Z,15Z,18Z,21Z)-THA + 0.0005 (7Z)-octadecenoic acid + 0.0005 (7Z)-tetradecenoic acid + 0.0005 (9E)-tetradecenoic acid + 0.0005 (9Z,12Z,15Z,18Z)-TTA + 0.0005 (9Z,12Z,15Z,18Z,21Z)-TPA + 0.0005 10,13,16,19-docosatetraenoic acid + 0.0005 10,13,16-docosatriynoic acid + 0.0005 12,15,18,21-tetracosatetraenoic acid + 0.0005 13,16,19-docosatrienoic acid + 0.0005 7-palmitoleic acid + 0.0005 8,11-eicosadienoic acid + 0.0005 9-eicosenoic acid + 0.0005 9-heptadecylenic acid + 0.0011 adrenic acid + 0.0709 arachidonate + 0.0005 behenic acid + 0.0005 cerotic acid + 0.0005 cis-cetoleic acid + 0.0005 cis-erucic acid + 0.0005 cis-gondoic acid + 0.0271 cis-vaccenic acid + 0.0252 DHA + 0.0228 dihomo-gamma-linolenate + 0.0056 DPA + 0.0005 eicosanoate + 0.0005 elaidate + 0.0109 EPA + 0.0036 gamma-linolenate + 0.0005 henicosanoic acid + 0.0005 lauric acid + 0.0005 lignocerate + 0.2479 linoleate + 0.0047 linolenate + 0.0005 margaric acid + 0.0005 mead acid + 0.0054 myristic acid + 0.0005 nervonic acid + 0.0005 nonadecylic acid + 0.1143 oleate + 0.0178 omega-3-arachidonic acid + 0.2781 palmitate + 0.0105 palmitolate + 0.0005 pentadecylic acid + 0.0005 physeteric acid + 0.1271 stearate + 0.0026 stearidonic acid + 0.0005 tricosanoic acid + 0.0005 tridecylic acid + 0.0005 ximenic acid | endoplasmic reticulum | - | - | 16137923
HMR_10034: Fatty acid pool formation and breakdown | fatty acid pool ⇌ 0.0004 (10Z)-heptadecenoic acid + 0.0004 (11Z,14Z)-eicosadienoic acid + 0.0004 (11Z,14Z,17Z)-eicosatrienoic acid + 0.0004 (13Z)-eicosenoic acid + 0.0004 (13Z)-octadecenoic acid + 0.0004 (13Z,16Z)-docosadienoic acid + 0.0038 (4Z,7Z,10Z,13Z,16Z)-DPA + 0.0004 (6Z,9Z)-octadecadienoic acid + 0.0004 (6Z,9Z,12Z,15Z,18Z)-TPA + 0.0004 (6Z,9Z,12Z,15Z,18Z,21Z)-THA + 0.0004 (7Z)-octadecenoic acid + 0.0004 (7Z)-tetradecenoic acid + 0.0004 (9E)-tetradecenoic acid + 0.0004 (9Z,12Z,15Z,18Z)-TTA + 0.0004 (9Z,12Z,15Z,18Z,21Z)-TPA + 0.0004 10,13,16,19-docosatetraenoic acid + 0.0004 10,13,16-docosatriynoic acid + 0.0004 12,15,18,21-tetracosatetraenoic acid + 0.0004 13,16,19-docosatrienoic acid + 0.0004 7-palmitoleic acid + 0.0004 8,11-eicosadienoic acid + 0.0004 9-eicosenoic acid + 0.0004 9-heptadecylenic acid + 0.0014 adrenic acid + 0.1083 arachidonate + 0.0004 behenic acid + 0.0004 cerotic acid + 0.0004 cis-cetoleic acid + 0.0004 cis-erucic acid + 0.0004 cis-gondoic acid + 0.025 cis-vaccenic acid + 0.0278 DHA + 0.0215 dihomo-gamma-linolenate + 0.0059 DPA + 0.0004 eicosanoate + 0.0004 elaidate + 0.0116 EPA + 0.0029 gamma-linolenate + 0.0004 henicosanoic acid + 0.0004 lauric acid + 0.0004 lignocerate + 0.1915 linoleate + 0.0084 linolenate + 0.0004 margaric acid + 0.0004 mead acid + 0.0133 myristic acid + 0.0004 nervonic acid + 0.0004 nonadecylic acid + 0.1545 oleate + 0.0115 omega-3-arachidonic acid + 0.222 palmitate + 0.0219 palmitolate + 0.0004 pentadecylic acid + 0.0004 physeteric acid + 0.1498 stearate + 0.0025 stearidonic acid + 0.0004 tricosanoic acid + 0.0004 tridecylic acid + 0.0004 ximenic acid | endoplasmic reticulum | - | - | -
HMR_9022 | TAG-extraction → 0.5 TAG-chylomicron pool + 0.5 TAG-VLDL pool | extracellular | - | - | -
HMR_10035: 1-acylglycerol-3-phosphate pool formation and breakdown | 1-acylglycerol-3P pool ⇌ 0.0004 1-acylglycerol-3P-10,13,16,19-doco + 0.0004 1-acylglycerol-3P-10,13,16-docosa + 0.0004 1-acylglycerol-3P-10-heptade + 0.0004 1-acylglycerol-3P-11,14,17-eico + 0.0004 1-acylglycerol-3P-11,14-eicosa + 0.0004 1-acylglycerol-3P-11-docose + 0.0004 1-acylglycerol-3P-11-eico + 0.0004 1-acylglycerol-3P-12,15,18,21-tetra + 0.0004 1-acylglycerol-3P-13,16,19-doco + 0.0004 1-acylglycerol-3P-13,16-docosa + 0.0004 1-acylglycerol-3P-13-docose + 0.0004 1-acylglycerol-3P-13-eicose + 0.0004 1-acylglycerol-3P-13-octade + 0.0004 1-acylglycerol-3P-15-tetra + 0.0278 1-acylglycerol-3P-4,7,10,13,16,19-doco + 0.0038 1-acylglycerol-3P-4,7,10,13,16-docosa + 0.0116 1-acylglycerol-3P-5,8,11,14,17-eico + 0.0004 1-acylglycerol-3P-5,8,11-eico + 0.0004 1-acylglycerol-3P-5-tetrade + 0.0004 1-acylglycerol-3P-6,9,12,15,18,21-tetra + 0.0004 1-acylglycerol-3P-6,9,12,15,18-tetraco + 0.0025 1-acylglycerol-3P-6,9,12,15-octa + 0.0004 1-acylglycerol-3P-6,9-octa + 0.0059 1-acylglycerol-3P-7,10,13,16,19-docosa + 0.0014 1-acylglycerol-3P-7,10,13,16-docosa + 0.0004 1-acylglycerol-3P-7-hexade + 0.0004 1-acylglycerol-3P-7-octade + 0.0004 1-acylglycerol-3P-7-tetrade + 0.0115 1-acylglycerol-3P-8,11,14,17-eico + 0.0004 1-acylglycerol-3P-8,11-eico + 0.0004 1-acylglycerol-3P-9,12,15,18,21-tetra + 0.0004 1-acylglycerol-3P-9,12,15,18-tetraco + 0.0004 1-acylglycerol-3P-9-eicose + 0.0004 1-acylglycerol-3P-9-heptade + 0.0004 1-acylglycerol-3P-9-octade + 0.0004 1-acylglycerol-3P-9-tetrade + 0.1083 1-acylglycerol-3P-arach + 0.025 1-acylglycerol-3P-cis-vac + 0.0215 1-acylglycerol-3P-dihomo-gamma + 0.0004 1-acylglycerol-3P-docosa + 0.0004 1-acylglycerol-3P-eico + 0.0029 1-acylglycerol-3P-gamma-lin + 0.0004 1-acylglycerol-3P-heneico + 0.0004 1-acylglycerol-3P-heptade + 0.0004 1-acylglycerol-3P-hexacosa + 0.0004 1-acylglycerol-3P-hexecose + 0.0004 1-acylglycerol-3P-laur + 0.1915 1-acylglycerol-3P-lin + 0.0084 1-acylglycerol-3P-linolen + 0.0133 1-acylglycerol-3P-myrist + 0.0004 1-acylglycerol-3P-nanode + 0.1545 1-acylglycerol-3P-ol + 0.222 1-acylglycerol-3P-palm + 0.0219 1-acylglycerol-3P-palmn + 0.0004 1-acylglycerol-3P-pentade + 0.1498 1-acylglycerol-3P-stea + 0.0004 1-acylglycerol-3P-tetraco + 0.0004 1-acylglycerol-3P-trico + 0.0004 1-acylglycerol-3P-tridec | cytosol | - | - | -
HMR_0555 | 0.0001 1-acylglycerol-3P-10,13,16,19-doco + 0.0001 1-acylglycerol-3P-10,13,16-docosa + 0.0001 1-acylglycerol-3P-10-heptade + 0.0001 1-acylglycerol-3P-11,14,17-eico + 0.0001 1-acylglycerol-3P-11,14-eicosa + 0.0001 1-acylglycerol-3P-11-docose + 0.0001 1-acylglycerol-3P-11-eico + 0.0001 1-acylglycerol-3P-12,15,18,21-tetra + 0.0001 1-acylglycerol-3P-13,16,19-doco + 0.0001 1-acylglycerol-3P-13,16-docosa + 0.0001 1-acylglycerol-3P-13-docose + 0.0001 1-acylglycerol-3P-13-eicose + 0.0001 1-acylglycerol-3P-13-octade + 0.0001 1-acylglycerol-3P-15-tetra + 0.0005 1-acylglycerol-3P-4,7,10,13,16,19-doco + 0.0001 1-acylglycerol-3P-4,7,10,13,16-docosa + 0.0013 1-acylglycerol-3P-5,8,11,14,17-eico + 0.0001 1-acylglycerol-3P-5,8,11-eico + 0.0001 1-acylglycerol-3P-5-tetrade + 0.0001 1-acylglycerol-3P-6,9,12,15,18,21-tetra + 0.0001 1-acylglycerol-3P-6,9,12,15,18-tetraco + 0.0028 1-acylglycerol-3P-6,9,12,15-octa + 0.0001 1-acylglycerol-3P-6,9-octa + 0.0017 1-acylglycerol-3P-7,10,13,16,19-docosa + 0.0001 1-acylglycerol-3P-7,10,13,16-docosa + 0.0286 1-acylglycerol-3P-7-hexade + 0.0001 1-acylglycerol-3P-7-octade + 0.0001 1-acylglycerol-3P-7-tetrade + 0.0001 1-acylglycerol-3P-8,11,14,17-eico + 0.0001 1-acylglycerol-3P-8,11-eico + 0.0001 1-acylglycerol-3P-9,12,15,18,21-tetra + 0.0001 1-acylglycerol-3P-9,12,15,18-tetraco + 0.0001 1-acylglycerol-3P-9-eicose + 0.0001 1-acylglycerol-3P-9-heptade + 0.0001 1-acylglycerol-3P-9-octade + 0.0001 1-acylglycerol-3P-9-tetrade + 0.0024 1-acylglycerol-3P-arach + 0.0208 1-acylglycerol-3P-cis-vac + 0.0013 1-acylglycerol-3P-dihomo-gamma + 0.0001 1-acylglycerol-3P-docosa + 0.0001 1-acylglycerol-3P-eico + 0.0048 1-acylglycerol-3P-gamma-lin + 0.0001 1-acylglycerol-3P-heneico + 0.0001 1-acylglycerol-3P-heptade + 0.0001 1-acylglycerol-3P-hexacosa + 0.0001 1-acylglycerol-3P-hexecose + 0.0001 1-acylglycerol-3P-laur + 0.0741 1-acylglycerol-3P-lin + 0.0037 1-acylglycerol-3P-linolen + 0.0096 1-acylglycerol-3P-myrist + 0.0001 1-acylglycerol-3P-nanode + 0.122 1-acylglycerol-3P-ol + 0.64 1-acylglycerol-3P-palm + 0.0001 1-acylglycerol-3P-palmn + 0.0001 1-acylglycerol-3P-pentade + 0.082 1-acylglycerol-3P-stea + 0.0001 1-acylglycerol-3P-tetraco + 0.0001 1-acylglycerol-3P-trico + 0.0001 1-acylglycerol-3P-tridec → 1-acylglycerol-3P-LD-TG1 pool (liver tissue) | cytosol | - | - | 16137923
HMR_0556 | 0.0005 1-acylglycerol-3P-10,13,16,19-doco + 0.0005 1-acylglycerol-3P-10,13,16-docosa + 0.0005 1-acylglycerol-3P-10-heptade + 0.0005 1-acylglycerol-3P-11,14,17-eico + 0.0005 1-acylglycerol-3P-11,14-eicosa + 0.0005 1-acylglycerol-3P-11-docose + 0.0005 1-acylglycerol-3P-11-eico + 0.0005 1-acylglycerol-3P-12,15,18,21-tetra + 0.0005 1-acylglycerol-3P-13,16,19-doco + 0.0005 1-acylglycerol-3P-13,16-docosa + 0.0005 1-acylglycerol-3P-13-docose + 0.0005 1-acylglycerol-3P-13-eicose + 0.0005 1-acylglycerol-3P-13-octade + 0.0005 1-acylglycerol-3P-15-tetra + 0.0252 1-acylglycerol-3P-4,7,10,13,16,19-doco + 0.0039 1-acylglycerol-3P-4,7,10,13,16-docosa + 0.0109 1-acylglycerol-3P-5,8,11,14,17-eico + 0.0005 1-acylglycerol-3P-5,8,11-eico + 0.0005 1-acylglycerol-3P-5-tetrade + 0.0005 1-acylglycerol-3P-6,9,12,15,18,21-tetra + 0.0005 1-acylglycerol-3P-6,9,12,15,18-tetraco + 0.0026 1-acylglycerol-3P-6,9,12,15-octa + 0.0005 1-acylglycerol-3P-6,9-octa + 0.0056 1-acylglycerol-3P-7,10,13,16,19-docosa + 0.0011 1-acylglycerol-3P-7,10,13,16-docosa + 0.0105 1-acylglycerol-3P-7-hexade + 0.0005 1-acylglycerol-3P-7-octade + 0.0005 1-acylglycerol-3P-7-tetrade + 0.0178 1-acylglycerol-3P-8,11,14,17-eico + 0.0005 1-acylglycerol-3P-8,11-eico + 0.0005 1-acylglycerol-3P-9,12,15,18,21-tetra + 0.0005 1-acylglycerol-3P-9,12,15,18-tetraco + 0.0005 1-acylglycerol-3P-9-eicose + 0.0005 1-acylglycerol-3P-9-heptade + 0.0005 1-acylglycerol-3P-9-octade + 0.0005 1-acylglycerol-3P-9-tetrade + 0.0709 1-acylglycerol-3P-arach + 0.0271 1-acylglycerol-3P-cis-vac + 0.0228 1-acylglycerol-3P-dihomo-gamma + 0.0005 1-acylglycerol-3P-docosa + 0.0005 1-acylglycerol-3P-eico + 0.0036 1-acylglycerol-3P-gamma-lin + 0.0005 1-acylglycerol-3P-heneico + 0.0005 1-acylglycerol-3P-heptade + 0.0005 1-acylglycerol-3P-hexacosa + 0.0005 1-acylglycerol-3P-hexecose + 0.0005 1-acylglycerol-3P-laur + 0.2479 1-acylglycerol-3P-lin + 0.0047 1-acylglycerol-3P-linolen + 0.0054 1-acylglycerol-3P-myrist + 0.0005 1-acylglycerol-3P-nanode + 0.1143 1-acylglycerol-3P-ol + 0.2781 1-acylglycerol-3P-palm + 0.0005 1-acylglycerol-3P-palmn + 0.0005 1-acylglycerol-3P-pentade + 0.1271 1-acylglycerol-3P-stea + 0.0005 1-acylglycerol-3P-tetraco + 0.0005 1-acylglycerol-3P-trico + 0.0005 1-acylglycerol-3P-tridec → 1-acylglycerol-3P-LD-PC pool (liver tissue) | cytosol | - | - | 16137924
HMR_0557 | 0.0005 1-acylglycerol-3P-10,13,16,19-doco + 0.0005 1-acylglycerol-3P-10,13,16-docosa + 0.0005 1-acylglycerol-3P-10-heptade + 0.0005 1-acylglycerol-3P-11,14,17-eico + 0.0005 1-acylglycerol-3P-11,14-eicosa + 0.0005 1-acylglycerol-3P-11-docose + 0.0005 1-acylglycerol-3P-11-eico + 0.0005 1-acylglycerol-3P-12,15,18,21-tetra + 0.0005 1-acylglycerol-3P-13,16,19-doco + 0.0005 1-acylglycerol-3P-13,16-docosa + 0.0005 1-acylglycerol-3P-13-docose + 0.0005 1-acylglycerol-3P-13-eicose + 0.0005 1-acylglycerol-3P-13-octade + 0.0005 1-acylglycerol-3P-15-tetra + 0.0459 1-acylglycerol-3P-4,7,10,13,16,19-doco + 0.0052 1-acylglycerol-3P-4,7,10,13,16-docosa + 0.0221 1-acylglycerol-3P-5,8,11,14,17-eico + 0.0005 1-acylglycerol-3P-5,8,11-eico + 0.0005 1-acylglycerol-3P-5-tetrade + 0.0005 1-acylglycerol-3P-6,9,12,15,18,21-tetra + 0.0005 1-acylglycerol-3P-6,9,12,15,18-tetraco + 0.0025 1-acylglycerol-3P-6,9,12,15-octa + 0.0005 1-acylglycerol-3P-6,9-octa + 0.0067 1-acylglycerol-3P-7,10,13,16,19-docosa + 0.0007 1-acylglycerol-3P-7,10,13,16-docosa + 0.0327 1-acylglycerol-3P-7-hexade + 0.0005 1-acylglycerol-3P-7-octade + 0.0005 1-acylglycerol-3P-7-tetrade + 0.0163 1-acylglycerol-3P-8,11,14,17-eico + 0.0005 1-acylglycerol-3P-8,11-eico + 0.0005 1-acylglycerol-3P-9,12,15,18,21-tetra + 0.0005 1-acylglycerol-3P-9,12,15,18-tetraco + 0.0005 1-acylglycerol-3P-9-eicose + 0.0005 1-acylglycerol-3P-9-heptade + 0.0005 1-acylglycerol-3P-9-octade + 0.0005 1-acylglycerol-3P-9-tetrade + 0.2125 1-acylglycerol-3P-arach + 0.0285 1-acylglycerol-3P-cis-vac + 0.0411 1-acylglycerol-3P-dihomo-gamma + 0.0005 1-acylglycerol-3P-docosa + 0.0005 1-acylglycerol-3P-eico + 0.0011 1-acylglycerol-3P-gamma-lin + 0.0005 1-acylglycerol-3P-heneico + 0.0005 1-acylglycerol-3P-heptade + 0.0005 1-acylglycerol-3P-hexacosa + 0.0005 1-acylglycerol-3P-hexecose + 0.0005 1-acylglycerol-3P-laur + 0.1312 1-acylglycerol-3P-lin + 0.0166 1-acylglycerol-3P-linolen + 0.0319 1-acylglycerol-3P-myrist + 0.0005 1-acylglycerol-3P-nanode + 0.0619 1-acylglycerol-3P-ol + 0.1243 1-acylglycerol-3P-palm + 0.0005 1-acylglycerol-3P-palmn + 0.0005 1-acylglycerol-3P-pentade + 0.1983 1-acylglycerol-3P-stea + 0.0005 1-acylglycerol-3P-tetraco + 0.0005 1-acylglycerol-3P-trico + 0.0005 1-acylglycerol-3P-tridec → 1-acylglycerol-3P-LD-PE pool (liver tissue) | cytosol | - | - | 16137925